Organism: Sesamum indicum. Proteins placed by automatic annotation (unreviewed entries).

Member: serine C-palmitoyltransferase (EC 2.3.1.50). Genes: LOC105158175 (A0A6I9SZ71), LOC105165910 (A0A6I9TQC8)
  L-serine + hexadecanoyl-CoA + H(+) = 3-oxosphinganine + CO2 + CoA [RHEA:14761]
Other members. Genes: LOC105173554 (A0A6I9U897)

Pathway: sphingolipid metabolism (lipid metabolism) in Sesamum indicum.
